Organism: Homo sapiens

Components:
- TUBAL3 (Tubulin alpha chain-like 3, UniProt A6NHL2)
- EML1 (Echinoderm microtubule-associated protein-like 1, UniProt O00423)
- PLD2 (Phospholipase D2, UniProt O14939)
- EML2 (Echinoderm microtubule-associated protein-like 2, UniProt O95834)
- TUBB4A (Tubulin beta-4A chain, UniProt P04350)
- TUBB (Tubulin beta chain, UniProt P07437)
- FAS (Tumor necrosis factor receptor superfamily member 6, UniProt P25445)
- CAD (Multifunctional protein CAD, UniProt P27708)
- DNAJA1 (DnaJ homolog subfamily A member 1, UniProt P31689)
- ARL2 (ADP-ribosylation factor-like protein 2, UniProt P36404)
- RPS27 (Small ribosomal subunit protein eS27, UniProt P42677)
- TUBA1B (Tubulin alpha-1B chain, UniProt P68363)
- TUBA4A (Tubulin alpha-4A chain, UniProt P68366)
- TUBB4B (Tubulin beta-4B chain, UniProt P68371)
- CDC42EP1 (Cdc42 effector protein 1, UniProt Q00587)
- TUBB3 (Tubulin beta-3 chain, UniProt Q13509)
- TUBB2A (Tubulin beta-2A chain, UniProt Q13885)
- CAPS (Calcyphosin, UniProt Q13938)
- TUBB8 (Tubulin beta-8 chain, UniProt Q3ZCM7)
- EML6 (Echinoderm microtubule-associated protein-like 6, UniProt Q6ZMW3)
- NFXL1 (NF-X1-type zinc finger protein NFXL1, UniProt Q6ZNB6)
- TUBA1A (Tubulin alpha-1A chain, UniProt Q71U36)
- TTC5 (Tetratricopeptide repeat protein 5, UniProt Q8N0Z6)
- TCP11L2 (T-complex protein 11-like protein 2, UniProt Q8N4U5)
- NEK9 (Serine/threonine-protein kinase Nek9, UniProt Q8TD19)
- MADD (MAP kinase-activating death domain protein, UniProt Q8WXG6)
- TUBA1C (Tubulin alpha-1C chain, UniProt Q9BQE3)
- TBCD (Tubulin-specific chaperone D, UniProt Q9BTW9)
- TUBB6 (Tubulin beta-6 chain, UniProt Q9BUF5)
- TUBB2B (Tubulin beta-2B chain, UniProt Q9BVA1)
- TUBA4B (Tubulin-like protein alpha-4B, UniProt Q9H853)
- EML4 (Echinoderm microtubule-associated protein-like 4, UniProt Q9HC35)
- TCP11L1 (T-complex protein 11-like protein 1, UniProt Q9NUJ3)
- NUBP2 (Cytosolic Fe-S cluster assembly factor NUBP2, UniProt Q9Y5Y2)

hu.MAP: huMAP3_09233.1
Evidence: machine learning method evidence used in automatic assertion (ECO:0008004)

Complex: Predicted complex ARL2-CAD-CAPS-CDC42EP1 and others
Complex Portal accession: CPX-24079